Solute transport > carrier-mediated transport > CDF superfamily > CDF family > iron/zinc cation transporter (Fe/Zn-CDF)
Capsicum annuum, MapMan bin assignment (PLAZA 5.0)

Identifier: 24.2.9.2.1
Parent bin: Solute transport > carrier-mediated transport > CDF superfamily > CDF family

Genes assigned to this bin (3):
- CAN.G1349.13
- CAN.G1562.6
- CAN.G312.11
